ascorbate glutathione cycle

Organism: Brassica oleracea var. oleracea
Source: Boleracea_oleraceaCyc enzyme list, placed on PMN pathways by enzyme name (computationally predicted pathway/genome database)

Identifier: PWY-2261
Synonyms: hydrogen peroxide detoxification
Pathway class: Reactive Oxygen Species Degradation
Evidence in the reference record: computational

Summary (from the reference record of this pathway):
Many metabolic processes, including respiration, photosynthetic electron transport and oxidation of glycolate in photorespiration, generate active oxygen species such as singleton oxygen and hydrogen peroxide. The toxic singleton oxygen and hydrogen peroxide can damage membrane lipids and certain enzymes and thus interrupt the cell function. The ascorbate-glutathione cycle scavenges hydrogen peroxide. In this cycle, ascorbate and glutathione are not consumed. They transfer reducing power from NADPH and reduce hydrogen peroxide to H2O. Hydrogen peroxide is reduced to H2O by ascorbate peroxidase using ascorbate, which generates monodehydroascorbate. Monodehydroascorbate is a radical. It can be reduced to ascorbate by monodehydroascorbate reductase. If not reduced rapidly, monodehydroascorbate is disproportionated into ascorbate and dehydroascorbate. Dehydroascorbate is reduced to ascorbate by dehydroascorbate reductase using reduced glutathione as the reducing agent. Oxidized glutathione is in-turn reduced by glutathione reductase using NADPH. The ascorbate-glutathione cycle presents in at least four different subcellular locations including the cytosol, chloroplast, mitochondrion and peroxisome. Studies of the Arabidopsis enzymes of the pathway show that the same set of enzymes, including ascorbate peroxidase, monodehydroascorbate reductase and glutathione reductase, are dual targeted to chloroplast and mitochondrion[PMID 12954611].

Steps:
1. dehydroascorbate + 2 glutathione => L-ascorbate + glutathione disulfide (EC 1.8.5.1; 1.8.5.1-RXN)
   enzyme: dehydroascorbate reductase, encoded by Bo9g169750, Bo3g032320, Bo5g126780, Bo3g170980, Bo9g135260, Bo1g056550, Bo3g007360, Bo9g161880, Bo1g008490, Bo1g126120, Bo7g115990, Bo5g134710, Bo2g032710, Bo4g136050, Bo9g173430, Bo3g074510, Bo4g025350, Bo8g068570
   follows step 4
2. 2 L-ascorbate + hydrogen peroxide + 2 H+ => 2 monodehydroascorbate radical + 2 H2O (EC 1.11.1.11; RXN-3521)
   enzyme: L-ascorbate peroxidase, encoded by Bo1g006060, Bo7g117150, Bo9g081890, Bo5g008580, Bo6g121330, Bo3g091610, Bo3g047070, Bo8g010880, Bo8g112800, Bo8g112810, Bo7g115720, Bo1g144390
   follows step 3
3. H+ + 2 monodehydroascorbate radical + NADPH => 2 L-ascorbate + NADP+ + 2 H+ (EC 1.6.5; RXN-3522)
   no enzyme is linked to this step in the database
4. 2 monodehydroascorbate radical => L-ascorbate + dehydroascorbate + 2 H+ (RXN-3523; spontaneous)
   follows step 2

Genes (30): Bo9g169750, Bo3g032320, Bo5g126780, Bo3g170980, Bo9g135260, Bo1g056550, Bo3g007360, Bo9g161880, Bo1g008490, Bo1g126120, Bo7g115990, Bo5g134710, Bo2g032710, Bo4g136050, Bo9g173430, Bo3g074510, Bo4g025350, Bo8g068570, Bo1g006060, Bo7g117150, Bo9g081890, Bo5g008580, Bo6g121330, Bo3g091610, Bo3g047070, Bo8g010880, Bo8g112800, Bo8g112810, Bo7g115720, Bo1g144390
